Carbohydrate-active enzymes of one genome, by CAZy family (locus or protein name [GenBank protein]).
Glycoside Hydrolases (GH) in 70 proteins; GlycosylTransferases (GT) in 71 proteins; Carbohydrate Esterases (CE) in 5 proteins; Auxiliary Activitys (AA) in 17 proteins; Carbohydrate-Binding Modules (CBM) in 15 proteins

GH2 (1): PRK78_005378 [WEW59896.1]
GH3 (5): PRK78_004172 [WEW58704.1]; PRK78_004516 [WEW59048.1]; PRK78_005509 [WEW60026.1]; PRK78_000729 [WEW55300.1]; PRK78_006938 [WEW61448.1]
GH5 (3): PRK78_005403 (Egc1) [WEW59921.1]; PRK78_003608 [WEW58141.1]; PRK78_004358 [WEW58890.1]
GH13 (2): PRK78_004402 [WEW58934.1]; PRK78_000153 [WEW54728.1]
GH13+GH133 (1): PRK78_006872 (Gdb1) [WEW61382.1]
GH13+GT5 (1): PRK78_005017 [WEW59543.1]
GH15+CBM20 (1): PRK78_006254 (Gla1) [WEW60766.1]
GH16 (7): PRK78_006528 [WEW61039.1]; PRK78_003523 (Crh1) (fragment) [WEW58056.1]; PRK78_005318 (fragment) [WEW59837.1]; PRK78_004204 [WEW58736.1]; PRK78_001537 [WEW56102.1]; PRK78_002842 [WEW57375.1]; PRK78_002520 (Kre6) [WEW57061.1]
GH17 (4): PRK78_004780 [WEW59311.1]; PRK78_006087 (Mp65) [WEW60600.1]; PRK78_001235 (Bgl2) [WEW55802.1]; PRK78_001396 [WEW55961.1]
GH18 (7): PRK78_005773 (Cht2_2) (fragment) [WEW60288.1]; PRK78_006569 (Cht4_3) (fragment) [WEW61080.1]; PRK78_004258 [WEW58790.1]; PRK78_002926 (Cht2_1) [WEW57459.1]; PRK78_000605 (Cht4_1) [WEW55176.1]; PRK78_001516 [WEW56081.1]; PRK78_007477 (Cht4_4) [WEW61977.1]
GH20 (2): PRK78_003525 (Nag1_1) [WEW58058.1]; PRK78_003816 (Hex1) [WEW58348.1]
GH24 (1): PRK78_004482 [WEW59014.1]
GH31 (3): PRK78_003629 [WEW58161.1]; PRK78_001540 (Rot2) [WEW56105.1]; PRK78_000083 [WEW54663.1]
GH36 (1): PRK78_004730 [WEW59261.1]
GH37 (1): PRK78_005918 (Nth1_2) [WEW60432.1]
GH38 (1): PRK78_005478 (Ams1) [WEW59996.1]
GH47 (5): PRK78_006702 [WEW61212.1]; PRK78_005355 [WEW59874.1]; PRK78_006085 [WEW60598.1]; PRK78_005791 (Mns1) [WEW60306.1]; PRK78_000276 (Mns1B) [WEW54850.1]
GH55 (2): PRK78_005432 [WEW59950.1]; PRK78_000170 (fragment) [WEW54745.1]
GH63 (2): PRK78_006997 (Cwh41_1) (fragment) [WEW61507.1]; PRK78_006998 (Cwh41_2) (fragment) [WEW61508.1]
GH65 (1): PRK78_004940 (Ath1) [WEW59466.1]
GH71 (1): PRK78_001481 (Lap4) [WEW56046.1]
GH72 (3): PRK78_002797 (Gas5) [WEW57332.1]; PRK78_000416 [WEW54989.1]; PRK78_002430 (Gas4) [WEW56971.1]
GH72+CBM43 (1): PRK78_006090 [WEW60603.1]
GH76 (2): PRK78_004675 [WEW59206.1]; PRK78_006930 [WEW61440.1]
GH81 (1): PRK78_003835 (Acf2) [WEW58367.1]
GH125 (1): PRK78_006685 [WEW61195.1]
GH128 (1): PRK78_003533 [WEW58066.1]
GH132 (2): PRK78_000336 [WEW54909.1]; PRK78_002598 (Sun4) [WEW57138.1]
GHnc (2): PRK78_004405 [WEW58937.1]; PRK78_000915 (Ecm33) [WEW55484.1]
GT1 (4): PRK78_006001 (Atg26) [WEW60514.1]; PRK78_000085 [WEW54665.1]; PRK78_000857 (Alg14) (fragment) [WEW55426.1]; PRK78_003090 (Alg13) [WEW57623.1]
GT2 (10): PRK78_005721 (Chs3_2) [WEW60236.1]; PRK78_004828 (Chs2) [WEW59358.1]; PRK78_005668 [WEW60183.1]; PRK78_005370 [WEW59889.1]; PRK78_004777 (Chs3_1) [WEW59308.1]; PRK78_002760 [WEW57295.1]; PRK78_000517 (Dpm1) [WEW55089.1]; PRK78_001315 [WEW55880.1]; PRK78_002082 (Alg5) (fragment) [WEW56634.1]; PRK78_002761 [WEW57296.1]
GT3 (1): PRK78_001640 (Gsy1) [WEW56203.1]
GT4 (4): PRK78_001796 [WEW56353.1]; PRK78_000009 (Spt14) [WEW54589.1]; PRK78_002362 (Alg2) [WEW56905.1]; PRK78_000850 (Alg11) [WEW55419.1]
GT8 (2): PRK78_000745 (Glg2) [WEW55316.1]; PRK78_002600 [WEW57139.1]
GT15 (3): PRK78_006483 (Omh4) [WEW60994.1]; PRK78_003222 (Kre2) [WEW57755.1]; PRK78_001619 (Ktr4) (fragment) [WEW56182.1]
GT20 (4): PRK78_005897 (Tps2) [WEW60412.1]; PRK78_006109 (Tps1) [WEW60622.1]; PRK78_005561 (Tps3) [WEW60077.1]; PRK78_000202 [WEW54777.1]
GT21 (1): PRK78_001500 (Hsx11) [WEW56065.1]
GT22 (5): PRK78_005205 (Gpi10) [WEW59725.1]; PRK78_001909 (Smp3_2) (fragment) [WEW56465.1]; PRK78_000345 (Alg9) [WEW54918.1]; PRK78_003140 (Ecm39) (fragment) [WEW57673.1]; PRK78_001908 (Smp3_1) (fragment) [WEW56464.1]
GT24 (1): PRK78_006005 (Kre5) [WEW60518.1]
GT31 (1): PRK78_002187 [WEW56737.1]
GT32 (2): PRK78_001379 (Och1) [WEW55944.1]; PRK78_007486 (Csh1) (fragment) [WEW61986.1]
GT33 (1): PRK78_007538 (Alg1) [WEW62038.1]
GT34 (3): PRK78_006313 (Mnn11) [WEW60825.1]; PRK78_004100 (Mnn10_2) (fragment) [WEW58632.1]; PRK78_004099 (Mnn10_1) (fragment) [WEW58631.1]
GT35 (1): PRK78_002122 (Gph1) [WEW56674.1]
GT39 (3): PRK78_003933 (Pmt4) [WEW58465.1]; PRK78_003000 (Pmt1) [WEW57533.1]; PRK78_007345 (Pmt2) [WEW61848.1]
GT41 (1): PRK78_004219 [WEW58751.1]
GT48 (1): PRK78_006089 (Fks1) [WEW60602.1]
GT50 (1): PRK78_005101 (Gpi14) [WEW59622.1]
GT57 (2): PRK78_004040 (Alg6) (fragment) [WEW58572.1]; PRK78_006676 (Alg8) [WEW61186.1]
GT58 (1): PRK78_006465 (Alg3) (fragment) [WEW60976.1]
GT59 (1): PRK78_005187 (Alg10) (fragment) [WEW59707.1]
GT62 (3): PRK78_002892 (Anp1) [WEW57425.1]; PRK78_000916 [WEW55485.1]; PRK78_002776 (Mnn9) [WEW57311.1]
GT66 (1): PRK78_003939 (Stt3) [WEW58471.1]
GT69 (4): PRK78_006491 [WEW61002.1]; PRK78_005673 [WEW60188.1]; PRK78_003262 [WEW57795.1]; PRK78_007193 [WEW61701.1]
GT71 (4): PRK78_004488 (Mnn2_1) [WEW59020.1]; PRK78_002967 [WEW57500.1]; PRK78_007231 (Mnn2_2) [WEW61737.1]; PRK78_007440 (Mnn2_3) [WEW61940.1]
GT90 (2): PRK78_004205 [WEW58737.1]; PRK78_000747 [WEW55318.1]
GTnc (3): PRK78_003531 [WEW58064.1]; PRK78_004915 [WEW59441.1]; PRK78_001982 [WEW56536.1]
CE4 (1): PRK78_004030 [WEW58562.1]
CE5 (2): PRK78_004403 [WEW58935.1]; PRK78_003068 (fragment) [WEW57601.1]
CE9 (1): PRK78_004512 (Nag2) [WEW59044.1]
AA1 (5): PRK78_005171 (fragment) [WEW59691.1]; PRK78_005172 (fragment) [WEW59692.1]; PRK78_003055 (fragment) [WEW57588.1]; PRK78_000104 (fragment) [WEW54682.1]; PRK78_003056 (fragment) [WEW57589.1]
AA2 (1): PRK78_005013 (Ccp1) [WEW59539.1]
AA3 (5): PRK78_005219 [WEW59739.1]; PRK78_004513 [WEW59045.1]; PRK78_002314 [WEW56859.1]; PRK78_007018 (fragment) [WEW61528.1]; PRK78_007019 (fragment) [WEW61529.1]
AA5 (1): PRK78_002921 (fragment) [WEW57454.1]
AA6 (1): PRK78_004253 (Pst2) [WEW58785.1]
AA11 (3): PRK78_004620 (Msh2) [WEW59151.1]; PRK78_000039 [WEW54619.1]; PRK78_001598 [WEW56163.1]
AA12 (1): PRK78_001520 [WEW56085.1]
CBM18+CE4+CBM18 (1): PRK78_002348 [WEW56891.1]
CBM18+GH16 (1): PRK78_004386 (Utr2) [WEW58918.1]
CBM21 (2): PRK78_005760 [WEW60275.1]; PRK78_002554 [WEW57094.1]
CBM48 (2): PRK78_000783 (Crp1) [WEW55353.1]; PRK78_007441 (Gal83) [WEW61941.1]
CBM48+GH13 (1): PRK78_001807 (Glc3) [WEW56364.1]
CBM50 (1): PRK78_004806 [WEW59336.1]
CBM50+CBM50 (1): PRK78_007484 [WEW61984.1]
CBM50+CBM50+CBM18+GH18 (1): PRK78_004468 [WEW59000.1]
CBM50+CBM50+CBM50 (1): PRK78_004469 [WEW59001.1]
CBM50+GH18 (1): PRK78_002602 (Cht4_2) [WEW57141.1]

The entry described above is Emydomyces testavorans 16-2883.